One subsystem of EMBL GEMs Castellaniella defragrans 65Phen, a genome-scale metabolic model of Castellaniella defragrans 65Phen: 13 reactions and 17 genes.
The model file names no subsystems; reactions are grouped by the subsystem or pathway that their identifiers have in BiGG, VMH, KEGG or MetaCyc, so a group may be only a fragment of its pathway.

1. Aspartate-semialdehyde dehydrogenase, EC 1.2.1.11
   L-Aspartate 4-semialdehyde + NADP+ + Phosphate ⇌ 4-Phospho-L-aspartate + H+ + NADPH  (cytosol)
   Genes: WP_043682418.1

2. Aspartate kinase, EC 2.7.2.4
   L-Aspartate + ATP ⇌ 4-Phospho-L-aspartate + ADP  (cytosol)
   Genes: WP_043685884.1

3. L-allo-threonine dehydrogenase, EC 1.1.1.381
   L-Allo-threonine + NADP+ ⇌ L-2-Amino-3-oxobutanoate + H+ + NADPH  (cytosol)
   Genes: WP_043681655.1

4. Dihydrodipicolinate synthase
   L-Aspartate 4-semialdehyde + Pyruvate → 2,3-Dihydrodipicolinate + H+ + 2 H2O  (cytosol)
   Genes: WP_043680608.1 or WP_043681754.1 or WP_043684002.1 or WP_043684866.1

5. Dihydrodipicolinate reductase (NADPH), EC 1.3.1.26
   2,3-Dihydrodipicolinate + H+ + NADPH → NADP+ + 2,3,4,5-Tetrahydrodipicolinate  (cytosol)
   Genes: WP_043681224.1

6. Tetrahydrodipicolinate succinylase, EC 2.3.1.117
   H2O + Succinyl-CoA + 2,3,4,5-Tetrahydrodipicolinate → CoA + N-Succinyl-2-L-amino-6-oxoheptanedioate  (cytosol)
   Genes: WP_043682945.1

7. Succinyldiaminopimelate transaminase, EC 2.6.1.17
   2-Oxoglutarate + N-Succinyl-LL-2,6-diaminoheptanedioate ⇌ L-Glutamate + N-Succinyl-2-L-amino-6-oxoheptanedioate  (cytosol)
   Genes: WP_043679190.1

8. Homoserine kinase, EC 2.7.1.39
   ATP + L-Homoserine → ADP + H+ + O-Phospho-L-homoserine  (cytosol)
   Genes: WP_043682389.1

9. Threonine synthase, EC 4.2.3.1
   H2O + O-Phospho-L-homoserine → Phosphate + L-Threonine  (cytosol)
   Genes: WP_043683383.1

10. Succinyl-diaminopimelate desuccinylase, EC 3.5.1.18
   H2O + N-Succinyl-LL-2,6-diaminoheptanedioate → LL-2,6-Diaminoheptanedioate + Succinate  (cytosol)
   Genes: WP_043681864.1 or WP_043682947.1

11. Diaminopimelate epimerase, EC 5.1.1.7
   LL-2,6-Diaminoheptanedioate ⇌ Meso-2,6-Diaminoheptanedioate  (cytosol)
   Genes: WP_043679669.1

12. Diaminopimelate decarboxylase, EC 4.1.1.20
   Meso-2,6-Diaminoheptanedioate + H+ → CO2 + L-Lysine  (cytosol)
   Genes: WP_084330447.1

13. Lysine decarboxylase, EC 4.1.1.18
   H+ + L-Lysine → 1,5-Diaminopentane + CO2  (cytosol)
   Genes: WP_043684195.1

Subsystem: Threonine and Lysine Metabolism